Organism: Spirodela polyrhiza
Source: MapMan bin assignment (MapMan store resource 545)

Genes assigned to this bin (2):
- spipo1g0066400
- spipo7g0042100

MapMan bin: Vesicle trafficking > anterograde trafficking > vacuolar protein sorting > storage vacuole sorting receptor (RMR)
Identifier: 22.1.4.2
Parent bin: Vesicle trafficking > anterograde trafficking > vacuolar protein sorting
